Trehalose biosynthesis in Megalodesulfovibrio gigas DSM 1382 = ATCC 19364

Class: Glycan biosynthesis. Proteins placed by automatic annotation (unreviewed entries).

Member: trehalose-phosphatase (EC 3.1.3.12). Genes: DGI_0751 (T2G958)
  alpha,alpha-trehalose 6-phosphate + H2O = alpha,alpha-trehalose + phosphate [RHEA:23420]
